One subsystem of KBase model GCF_000192845.1, a genome-scale metabolic model of Sphingobacterium sp. 21: 16 reactions and 16 genes.
The model file names no subsystems; reactions are grouped by the subsystem or pathway that their identifiers have in BiGG, VMH, KEGG or MetaCyc, so a group may be only a fragment of its pathway.

- Acetyl-CoA + L-Serine → CoA + O-Acetyl-L-serine in the cytosol. acetyl-CoA:L-serine O-acetyltransferase (EC 2.3.1.30), encoded by SPH21_RS10025 and SPH21_RS20490.
- H2S + O-Acetyl-L-serine → Acetate + L-Cysteine in the cytosol. O3-acetyl-L-serine:hydrogen-sulfide 2-amino-2-carboxyethyltransferase (EC 2.5.1.47, 2.5.1.65), encoded by SPH21_RS22870 and SPH21_RS20485.
- L-Cysteine + O-Acetyl-L-homoserine ⇌ Acetate + H+ + Cystathionine in the cytosol. O-Acetyl-L-homoserine succinate-lyase (adding cysteine) (EC 2.5.1.48), encoded by SPH21_RS09465.
- H2O + L-Cysteine → NH3 + Pyruvate + H+ + H2S in the cytosol. L-Cysteine hydrogen-sulfide-lyase (deaminating; pyruvate-forming) (EC 4.1.99.1, 4.4.1.1, 4.4.1.28), encoded by SPH21_RS22930.
- H2S + O-Succinyl-L-homoserine → Succinate + Homocysteine in the cytosol. O4-succinyl-L-homoserine:hydrogen sulfide S-(3-amino-3-carboxypropyl)transferase (EC 2.5.1.-, 2.5.1.48), encoded by SPH21_RS16840 and SPH21_RS02735.
- Homocysteine + 5-Methyltetrahydropteroyltri-L-glutamate ⇌ L-Methionine + Tetrahydropteroyltri-L-glutamate in the cytosol. 5-Methyltetrahydropteroyltri-L-glutamate:L-homocysteine S-methyltransferase (EC 2.1.1.14), encoded by SPH21_RS25925.
- H2O + ATP + L-Methionine → Phosphate + PPi + S-Adenosyl-L-methionine + H+ in the cytosol. ATP:L-methionine S-adenosyltransferase (EC 2.5.1.6), encoded by SPH21_RS07805.
- H2O + L-Methionine + trdox ⇌ L-Methionine S-oxide + trdrd in the cytosol. L-methionine:oxidized-thioredoxin S-oxidoreductase (EC 1.8.4.13, 1.8.4.14), encoded by SPH21_RS08185 and SPH21_RS05225.
- H2S2O3 + O-Acetyl-L-homoserine + trdrd → Acetate + H+ + Sulfite + Homocysteine + trdox in the cytosol. O-acetyl-L-homoserine acetate-lyase (L-homocysteine forming), encoded by SPH21_RS16840 and SPH21_RS02735.
- Homocysteine + 5-Methyltetrahydrofolate ⇌ L-Methionine + Tetrahydrofolate in the cytosol. 5-Methyltetrahydrofolate:L-homocysteine S-methyltransferase (EC 2.1.1.13), encoded by SPH21_RS01870.
- H2O + S-Adenosyl-homocysteine ⇌ Homocysteine + Adenosine in the cytosol. S-Adenosyl-L-homocysteine hydrolase (EC 3.3.1.1), encoded by SPH21_RS06085.
- H2S + O-Acetyl-L-homoserine → Acetate + Homocysteine in the cytosol. O-acetyl-L-homoserine:hydrogen sulfide S-(3-amino-3-carboxypropyl)transferase (EC 2.5.1.49, 4.2.99.10), encoded by SPH21_RS16840 and SPH21_RS02735.
- H2O + 5-Methylthioadenosine ⇌ Adenine + 5-Methylthio-D-ribose in the cytosol. Methylthioadenosine methylthioribohydrolase (EC 3.2.2.16, 3.2.2.9), encoded by SPH21_RS04275.
- H2O + S-Adenosyl-homocysteine ⇌ Adenine + S-Ribosylhomocysteine in the cytosol. S-Adenosyl-L-homocysteine homocysteinylribohydrolase (EC 3.2.2.9), encoded by SPH21_RS04275.
- H2O + O-Succinyl-L-homoserine → NH3 + Succinate + H+ + 2-Oxobutyrate in the cytosol. O-Succinyl-L-homoserine succinate-lyase (deaminating; 2-oxobutanoate-forming) (EC 2.5.1.48, 4.3.1.-), encoded by SPH21_RS09465.
- Acetyl-CoA + L-Homoserine → CoA + O-Acetyl-L-homoserine in the cytosol. Acetyl-CoA:L-homoserine O-acetyltransferase (EC 2.3.1.31), encoded by SPH21_RS16845.

Genes: SPH21_RS10025, SPH21_RS20490, SPH21_RS04275, SPH21_RS22870, SPH21_RS20485, SPH21_RS16840, SPH21_RS02735, SPH21_RS25925, SPH21_RS22930, SPH21_RS07805, SPH21_RS09465, SPH21_RS08185, SPH21_RS05225, SPH21_RS16845, SPH21_RS01870, SPH21_RS06085

Subsystem: Cysteine and methionine metabolism